Organism: Marchantia polymorpha
Source: MapMan bin assignment (MapMan store resource 538)

Polypeptide (3):
mapoly0076s0067 mapoly0040s0047 mapoly0002s0166

Receptor (1):
mapoly0869s0001

Receptor CrRLK1L chaperone (2):
mapoly0048s0110, mapoly0090s0020

MapMan bin: Phytohormone action > signalling peptides > CRP (cysteine-rich-peptide) category > RALF/RALFL-peptide activity
Identifier: 11.10.2.4
Parent bin: Phytohormone action > signalling peptides > CRP (cysteine-rich-peptide) category
Child terms with annotated genes: Phytohormone action > signalling peptides > CRP (cysteine-rich-peptide) category > RALF/RALFL-peptide activity > RALF/RALFL-precursor polypeptide (3); Phytohormone action > signalling peptides > CRP (cysteine-rich-peptide) category > RALF/RALFL-peptide activity > RALF-peptide receptor (CrRLK1L) (1); Phytohormone action > signalling peptides > CRP (cysteine-rich-peptide) category > RALF/RALFL-peptide activity > receptor CrRLK1L chaperone (LLG) (2)
